Pathway: Nonribosomal peptide structures - Burkholderia contaminans
KEGG pathway bcon01054
Organism: Burkholderia contaminans (Prokaryotes > Bacteria > Betaproteobacteria > Burkholderia)
The steps and any description are KEGG's general ones. This genome's genes are matched to them by orthology.
Class: Metabolism > Metabolism of terpenoids and polyketides

Genes:
NL30_35020: aspartate racemase [K01779; EC 5.1.1.13]
